MapMan bin: Protein homeostasis > proteolysis > protease inhibitor activities > Bowman-Birk protease inhibitor
Species: Triticum turgidum
Database: MapMan bin assignment (PLAZA 5.0)
Identifier: 19.4.6.3
Parent bin: Protein homeostasis > proteolysis > protease inhibitor activities

Genes assigned to this bin (27):
TRITD1Av1G004680, TRITD1Av1G004760, TRITD1Bv1G004950, TRITD3Av1G001040, TRITD3Av1G011140, TRITD3Av1G011150, TRITD3Av1G011190, TRITD3Av1G011220, TRITD3Av1G011260, TRITD3Av1G011310, TRITD3Bv1G009260, TRITD3Bv1G009320, TRITD3Bv1G009340, TRITD3Bv1G009420, TRITD3Bv1G009470, TRITD3Bv1G009510, TRITD3Bv1G009520, TRITD3Bv1G009530, TRITD3Bv1G009560, TRITD3Bv1G009650, TRITD3Bv1G009730, TRITD3Bv1G009740, TRITD3Bv1G009750, TRITD3Bv1G009790, TRITD3Bv1G009810,
TRITD5Av1G234800, TRITD5Bv1G234180
